# Osteoclast differentiation - Mirounga angustirostris (Northern elephant seal)
KEGG pathway mano04380
Organism: Mirounga angustirostris (Northern elephant seal) (Eukaryotes > Animals > Mammals > Carnivora)
Genes are placed on KEGG's reference pathway by orthology. The organism may not use every step.
Only part of this genome's gene assignments is listed here.
Class: Organismal Systems > Development and regeneration

The osteoclasts, multinucleared cells originating from the hematopoietic monocyte-macrophage lineage, are responsible for bone resorption. Osteoclastogenesis is mainly regulated by signaling pathways activated by RANK and immune receptors, whose ligands are expressed on the surface of osteoblasts. Signaling from RANK changes gene expression patterns through transcription factors like NFATc1 and characterizes the active osteoclast.

Interactions and regulation (reference wiring, genes placed by orthology)
CSF1 activates CSF1R.
CSF1R indirectly activates GRB2 and PIK3R2 group (PIK3R2, PIK3R1, PIK3R3, PIK3CD, PIK3CA, PIK3CB).
GRB2 indirectly activates MAPK3/MAPK1.
PIK3R2 group indirectly activates AKT3/AKT2/AKT1.
IFNG activates IFNGR1/IFNGR2/135363483 [IFNGR2].
IFNGR1/IFNGR2/135363483 [IFNGR2] indirectly activates STAT1.
STAT1 indirectly inhibits TRAF6/TRAF2.
TRAF6/TRAF2 activates the complex of MAP3K7 + TAB1/TAB2.
TRAF6/TRAF2 binds FYN and GAB2.
TRAF6/TRAF2 indirectly activates RAC1 and MAP3K14.
FYN indirectly activates PIK3R2 group.
MAP3K14 activates CHUK by phosphorylation.
CHUK activates NFKB2 by phosphorylation.
NFKB2 induces expression of NFATC1 and IFNB1.
GAB2 binds PLCG2.
RAC1 activates NCF2/123855175 [CYBA].
IL1B activates IL1R1.
IL1R1 indirectly activates TRAF6/TRAF2.
CYLD inhibits TRAF6/TRAF2.
CYLD binds SQSTM1.
SQSTM1 binds TRAF6/TRAF2.
TNF activates TNFRSF1A.
TNFRSF1A activates TRAF6/TRAF2.
TGFB1/TGFB2 activates TGFBR1/TGFBR2.
TNFRSF11B inhibits TNFSF11.
TNFSF11 activates TNFRSF11A.
TNFRSF11A activates TRAF6/TRAF2.
TNFRSF11A indirectly activates BTK/TEC.
TNFRSF11A indirectly activates FCGR1A/123845882 [FCGR3] by phosphorylation.
BTK/TEC activates PLCG2 by phosphorylation.
BTK/TEC binds BLNK.
BLNK binds PLCG2.
FHL2 inhibits TRAF6/TRAF2.
MAP3K7 indirectly activates MAP2K1, MAP2K6 and MAP2K7 by phosphorylation.
MAP3K7 activates IKBKB by phosphorylation.
IKBKB phosphorylates NFKBIA.
NFKBIA dissociates from NFKB1/RELA.
NFKB1/RELA induces expression of NFATC1 and IFNB1.
MAP2K6 activates MAPK13 group (MAPK13, MAPK14, MAPK11, MAPK12) by phosphorylation.
MAPK13 group activates FOS group (FOS, FOSL1, FOSB, JUN, JUND, JUNB) by phosphorylation.
FOS group induces expression of NFATC1, IFNB1, CTSK, ACP5 and ITGB3.
MAP2K7 activates MAPK8/MAPK10/MAPK9 by phosphorylation.
MAPK8/MAPK10/MAPK9 activates FOS group by phosphorylation.
FCGR1A/123845882 [FCGR3] binds SYK.
SYK activates BLNK by phosphorylation.
TREM2 binds SYK.
Hydrogen peroxide indirectly activates MAPK13 group and MAPK8/MAPK10/MAPK9.
PPP3CB group (PPP3CB, PPP3CC, PPP3CA, PPP3R2, PPP3R1) activates NFATC1 by dephosphorylation.
NFATC1 induces expression of CTSK, ACP5 and ITGB3.
IFNB1 activates IFNAR1/IFNAR2.
IFNAR1/IFNAR2 binds JAK1/TYK2.
JAK1/TYK2 activates STAT1/STAT2 by phosphorylation.
SOCS1/SOCS3 binds JAK1/TYK2.
CAMK4 activates CREB1 by phosphorylation.
CREB1 induces expression of CTSK, ACP5, ITGB3 and FOS.
PPARG induces expression of FOS.

Genes
PIK3CD (123860097): phosphatidylinositol-4,5-bisphosphate 3-kinase catalytic subunit alpha/beta/delta [K00922; EC 2.7.1.153]
PIK3CA (123863609): phosphatidylinositol-4,5-bisphosphate 3-kinase catalytic subunit alpha/beta/delta [K00922; EC 2.7.1.153]
PIK3CB (123863778): phosphatidylinositol-4,5-bisphosphate 3-kinase catalytic subunit alpha/beta/delta [K00922; EC 2.7.1.153]
CTSK (123859138): cathepsin K [K01371; EC 3.4.22.38]
NFKB1 (123848357): nuclear factor NF-kappa-B p105 subunit [K02580]
PIK3R2 (123833933): phosphoinositide-3-kinase regulatory subunit alpha/beta/delta [K02649]
PIK3R1 (123858722): phosphoinositide-3-kinase regulatory subunit alpha/beta/delta [K02649]
PIK3R3 (123859654): phosphoinositide-3-kinase regulatory subunit alpha/beta/delta [K02649]
TNF (123836918): tumor necrosis factor superfamily, member 2 [K03156]
TNFRSF1A (123844043): tumor necrosis factor receptor superfamily member 1A [K03158]
TRAF2 (123850162): TNF receptor-associated factor 2 [K03173; EC 2.3.2.27]
TRAF6 (123857227): TNF receptor-associated factor 6 [K03175; EC 2.3.2.27]
PPP3CB (123846548): serine/threonine-protein phosphatase 2B catalytic subunit [K04348; EC 3.1.3.16]
PPP3CC (123848019): serine/threonine-protein phosphatase 2B catalytic subunit [K04348; EC 3.1.3.16]
PPP3CA (123848360): serine/threonine-protein phosphatase 2B catalytic subunit [K04348; EC 3.1.3.16]
GRB2 (123853774): growth factor receptor-bound protein 2 [K04364]
MAP2K1 (123861074): mitogen-activated protein kinase kinase 1 [K04368; EC 2.7.12.2]
MAPK3 (123844599): mitogen-activated protein kinase 1/3 [K04371; EC 2.7.11.24]
MAPK1 (123852845): mitogen-activated protein kinase 1/3 [K04371; EC 2.7.11.24]
FOS (123861800): proto-oncogene protein c-fos [K04379]
IL1R1 (123851443): interleukin 1 receptor type I [K04386]
TGFBR2 (123863886): TGF-beta receptor type-2 [K04388; EC 2.7.11.30]
RAC1 (123844877): Ras-related C3 botulinum toxin substrate 1 [K04392]
TAB1 (123843238): TAK1-binding protein 1 [K04403]
TAB2 (123836720): TAK1-binding protein 2 [K04404]
MAP3K7 (123837945): mitogen-activated protein kinase kinase kinase 7 [K04427; EC 2.7.11.25]
MAP2K7 (123834149): mitogen-activated protein kinase kinase 7 [K04431; EC 2.7.12.2]
MAP2K6 (123853826): mitogen-activated protein kinase kinase 6 [K04433; EC 2.7.12.2]
MAPK8 (123846619): mitogen-activated protein kinase 8/9/10 (c-Jun N-terminal kinase) [K04440; EC 2.7.11.24]
MAPK10 (123848431): mitogen-activated protein kinase 8/9/10 (c-Jun N-terminal kinase) [K04440; EC 2.7.11.24]
MAPK9 (123855200): mitogen-activated protein kinase 8/9/10 (c-Jun N-terminal kinase) [K04440; EC 2.7.11.24]
MAPK13 (123836936): p38 MAP kinase [K04441; EC 2.7.11.24]
MAPK14 (123837680): p38 MAP kinase [K04441; EC 2.7.11.24]
MAPK11 (123843118): p38 MAP kinase [K04441; EC 2.7.11.24]
MAPK12 (123843119): p38 MAP kinase [K04441; EC 2.7.11.24]
NFATC1 (123852484): nuclear factor of activated T-cells, cytoplasmic 1 [K04446]
JUN (123859556): transcription factor AP-1 [K04448]
JUND (123833927): transcription factor jun-D [K04449]
AKT3 (123846295): RAC serine/threonine-protein kinase [K04456; EC 2.7.11.1]
AKT2 (123855664): RAC serine/threonine-protein kinase [K04456; EC 2.7.11.1]
AKT1 (123861962): RAC serine/threonine-protein kinase [K04456; EC 2.7.11.1]
MAP3K14 (123853906): mitogen-activated protein kinase kinase kinase 14 [K04466; EC 2.7.11.25]
CHUK (123846760): inhibitor of nuclear factor kappa-B kinase subunit alpha [K04467; EC 2.7.11.10]
NFKB2 (123846799): nuclear factor of kappa light polypeptide gene enhancer in B-cells 2 [K04469]
FOSL1 (123856937): fos-like antigen 1 [K04502]
IL1B (123851068): interleukin 1 beta [K04519]
TGFBR1 (123849829): TGF-beta receptor type-1 [K04674; EC 2.7.11.30]
IFNG (123838392): interferon gamma [K04687]
SOCS1 (123842357): suppressor of cytokine signaling 1 [K04694]
SOCS3 (123853711): suppressor of cytokine signaling 3 [K04696]
NFKBIA (123861526): NF-kappa-B inhibitor alpha [K04734]
RELA (123856953): transcription factor p65 [K04735]
ITPR1 (123833609): inositol 1,4,5-triphosphate receptor type 1 [K04958]
ITPR2 (123839778): inositol 1,4,5-triphosphate receptor type 2 [K04959]
CSF1R (123863409): macrophage colony-stimulating factor 1 receptor [K05090; EC 2.7.10.1]
IFNAR1 (123863223): interferon receptor 1 [K05130]
IFNAR2 (123863225): interferon receptor 2 [K05131]
IFNGR1 (123836652): interferon gamma receptor 1 [K05132]
IFNGR2 (123863222): interferon gamma receptor 2 [K05133]
135363483: interferon gamma receptor 2 [K05133]
TNFRSF11A (123852541): tumor necrosis factor receptor superfamily member 11A [K05147]
TNFRSF11B (123858777): tumor necrosis factor receptor superfamily member 11B [K05148]
IFNB1 (123849355): interferon beta [K05415]
CSF1 (123859285): macrophage colony-stimulating factor 1 [K05453]
TNFSF11 (123838606): tumor necrosis factor ligand superfamily member 11 [K05473]
FYN (123836361): tyrosine-protein kinase Fyn [K05703; EC 2.7.10.2]
ATP2A1 (123844585): P-type Ca2+ transporter type 2A [K05853; EC 7.2.2.10]
ATP2A2 (123853094): P-type Ca2+ transporter type 2A [K05853; EC 7.2.2.10]
ATP2A3 (123854431): P-type Ca2+ transporter type 2A [K05853; EC 7.2.2.10]
SYK (123849495): spleen tyrosine kinase [K05855; EC 2.7.10.2]
PLCG2 (123855225): phosphatidylinositol phospholipase C, gamma-2 [K05859; EC 3.1.4.11]
CAMK4 (123861067): calcium/calmodulin-dependent protein kinase IV [K05869; EC 2.7.11.17]
CREB1 (123838912): cyclic AMP-responsive element-binding protein 1 [K05870]
PPP3R2 (123849856): serine/threonine-protein phosphatase 2B regulatory subunit [K06268]
PPP3R1 (123851224): serine/threonine-protein phosphatase 2B regulatory subunit [K06268]
123845882: low affinity immunoglobulin gamma Fc receptor III [K06463]
ITGB3 (123853895): integrin beta 3 [K06493]
FCGR1A (123859168): high affinity immunoglobulin gamma Fc receptor I [K06498]
IKBKB (123847978): inhibitor of nuclear factor kappa-B kinase subunit beta [K07209; EC 2.7.11.10]
IKBKG (123851030): inhibitor of nuclear factor kappa-B kinase subunit gamma [K07210]
TEC (123848590): tyrosine-protein kinase Tec [K07364; EC 2.7.10.2]
BTK (123848296): Bruton agammaglobulinemia tyrosine kinase [K07370; EC 2.7.10.2]
BLNK (123846713): B-cell linker protein [K07371]
123855175: cytochrome b-245, alpha polypeptide [K08009]
NCF2 (123846161): neutrophil cytosolic factor 2 [K08010]
GAB2 (123857561): GRB2-associated-binding protein 2 [K08091]
PPARG (123833546): peroxisome proliferator-activated receptor gamma [K08530]
CYLD (123855477): ubiquitin carboxyl-terminal hydrolase CYLD [K08601; EC 3.4.19.12]
JUNB (123834055): transcription factor jun-B [K09028]
FOSB (123855766): protein FosB [K09029]
SPI1 (123857167): transcription factor PU.1 [K09438]
MITF (123833637): microphthalmia-associated transcription factor [K09455]
JAK1 (123859527): Janus kinase 1 [K11217; EC 2.7.10.2]
TYK2 (123834094): non-receptor tyrosine-protein kinase TYK2 [K11219; EC 2.7.10.2]
STAT1 (123839005): signal transducer and activator of transcription 1 [K11220]
STAT2 (123843626): signal transducer and activator of transcription 2 [K11221]
TGFB1 (123855690): transforming growth factor beta-1 [K13375]
TGFB2 (123845938): transforming growth factor beta-2 [K13376]
TREM2 (123837723): triggering receptor expressed on myeloid cells 2 [K14378]
ACP5 (123834840): tartrate-resistant acid phosphatase type 5 [K14379; EC 3.1.3.2]
FHL2 (123851457): four and a half LIM domains protein 2 [K14380]
SQSTM1 (123855147): sequestosome 1 [K14381]
NFATC2 (123852123): nuclear factor of activated T-cells, cytoplasmic 2 [K17332]
